Organism: Iodidimonas nitroreducens. Proteins placed by automatic annotation (unreviewed entries).

Sub-pathway: sirohydrochlorin from precorrin-2
Step 1 of 1: precorrin-2 dehydrogenase (EC 1.3.1.76). Genes: JCM17846_00620 (A0A5A7N4S7)
  precorrin-2 + NAD(+) = sirohydrochlorin + NADH + 2 H(+) [RHEA:15613]

Pathway: siroheme biosynthesis (porphyrin-containing compound metabolism) in Iodidimonas nitroreducens.
